(7Z,10Z,13Z)-hexadecatrienoate biosynthesis

Organism: Phaseolus vulgaris
Source: CommonbeanCyc enzyme list, placed on PMN pathways by enzyme name (computationally predicted pathway/genome database)

Identifier: PWY-7590
Pathway class: Polyunsaturated Fatty Acid Biosynthesis
Evidence in the reference record: computational

Summary (from the reference record of this pathway):
Plants that accumulate (7Z,10Z,13Z)-hexadeca-7,10,13-trienoate are termed 16:3 plants and include Brassica napus (rape), Spinacia oleracea (spinach), and Arabidopsis thaliana. In these plants, (7Z,10Z,13Z)-hexadeca-7,10,13-trienoate is the second-most-abundant fatty acid after α-linolenate, and can comprise up to 30% of the total fatty acid [PMID 3741384]. This polyunsaturated fatty acid is confined to the sn-2 position of monogalactosyldiacylglycerol (MGDG) and is a functional component of thylakoid membranes. (7Z,10Z,13Z)-Hexadecatrienoate is produced from palmitate which is incorporated into the lipid in a three-step desaturation pathway. The three desaturation reactions are catalyzed sequentially by ADS3, FAD6 [PMID 15377388], and FAD7 [PMID 8226956] or FAD8 [PMID 12232435].

Steps:
1. a [glycerolipid]-palmitate + dioxygen + 2 reduced ferredoxin [iron-sulfur] cluster + 2 H+ => a [glycerolipid]-(7Z)-hexadecenoate + 2 H2O + 2 oxidized ferredoxin [iron-sulfur] cluster (EC 1.14.19.42; RXN-16048)
   enzyme: palmitoyl-lipid 7-desaturase, encoded by Phvul.010G156200
2. a [glycerolipid]-(7Z)-hexadecenoate + 2 reduced ferredoxin [iron-sulfur] cluster + dioxygen + 2 H+ => a [glycerolipid]-(7Z,10Z)-hexadecadienoate + 2 oxidized ferredoxin [iron-sulfur] cluster + 2 H2O (EC 1.14.19.23; RXN-16047)
   no enzyme is linked to this step in the database
3. a [glycerolipid]-(7Z,10Z)-hexadecadienoate + dioxygen + 2 reduced ferredoxin [iron-sulfur] cluster + 2 H+ => a [glycerolipid]-(7Z,10Z,13Z)-hexadecatrienoate + 2 H2O + 2 oxidized ferredoxin [iron-sulfur] cluster (EC 1.14.19.35; RXN-16049)
   enzyme: (7Z,10Z)-hexadecadienoyl-lipid 13-desaturase, encoded by Phvul.010G076200, Phvul.008G098100

Genes (3): Phvul.010G156200, Phvul.010G076200, Phvul.008G098100
